Glycerolipid metabolism in Pseudonocardia sp. EC080619-01
Subsystem of KBase model GCF_001420995.1, a genome-scale metabolic model of Pseudonocardia sp. EC080619-01. It holds 5 reactions and 41 genes.
The model file names no subsystems; reactions are grouped by the subsystem or pathway that their identifiers have in BiGG, VMH, KEGG or MetaCyc, so a group may be only a fragment of its pathway.

reaction | equation | compartment | EC | gene rule | PMID
glycerol:NAD+ 2-oxidoreductase | NAD + Glycerol <=> NADH + H+ + Glycerone | cytosol | 1.1.1.6 | AD017_RS15450 | -
ATP:glycerone phosphotransferase | ATP + Glycerone <=> ADP + H+ + Glycerone-phosphate | cytosol | 2.7.1.29 | AD017_RS11335 | -
ATP:glycerol 3-phosphotransferase | ATP + Glycerol <=> ADP + H+ + Glycerol-3-phosphate | cytosol | 2.7.1.30 | AD017_RS06610 and AD017_RS06625 | -
Glycerol:NAD+ oxidoreductase | NAD + Glycerol <=> NADH + H+ + D-Glyceraldehyde | cytosol | 1.1.1.-, 1.1.1.1, 1.1.1.21 | AD017_RS01735 and AD017_RS23650 and AD017_RS16650 and AD017_RS21455 and AD017_RS20595 and AD017_RS27145 and AD017_RS20045 and AD017_RS16105 and AD017_RS15595 and AD017_RS07860 and AD017_RS27445 and AD017_RS04175 and AD017_RS17065 and AD017_RS24060 and AD017_RS14500 and AD017_RS15875 | -
D-Glyceraldehyde:NAD+ oxidoreductase | H2O + NAD + D-Glyceraldehyde => NADH + 2 H+ + Glycerate | cytosol | 1.2.1.3 | AD017_RS25520 and AD017_RS19295 and AD017_RS08010 and AD017_RS15005 and AD017_RS27150 and AD017_RS19895 and AD017_RS08035 and AD017_RS20320 and AD017_RS26840 and AD017_RS27450 and AD017_RS08080 and AD017_RS30285 and AD017_RS25540 and AD017_RS32240 and AD017_RS23070 and AD017_RS28355 and AD017_RS18905 and AD017_RS02065 and AD017_RS11990 and AD017_RS15285 and AD017_RS08130 | -